Carnitine metabolism in Pseudomonas guineae

Class: Amine and polyamine metabolism. Proteins placed by automatic annotation (unreviewed entries).

Member: carnitine 3-dehydrogenase (EC 1.1.1.108). Genes: SAMN05216206_3425 (A0A1I3NC87)
  carnitine + NAD(+) = 3-dehydrocarnitine + NADH + H(+) [RHEA:19265]
